Glyoxylate cycle in Histoplasma capsulatum G186AR

Class: Carbohydrate metabolism. Proteins placed by automatic annotation (unreviewed entries).

Sub-pathway: (S)-malate from isocitrate
Step 2 of 2: malate synthase (EC 2.3.3.9). Genes: HCBG_02874 (C0NHQ2)
  glyoxylate + acetyl-CoA + H2O = (S)-malate + CoA + H(+) [RHEA:18181]
